Organism: Solanum tuberosum
Source: MapMan bin assignment (PLAZA 5.0)

Genes assigned to this bin (1):
- LOC102605095 (ubiquinol oxidase 4, chloroplastic/chromoplastic)

MapMan bin: Photosynthesis > photophosphorylation > chlororespiration > non-heme diiron quinol oxidase (PTOX)
Identifier: 1.1.8.2
Parent bin: Photosynthesis > photophosphorylation > chlororespiration
